Menaquinone biosynthesis in Seonamhaeicola marinus

Class: Quinol/quinone metabolism. Proteins placed by automatic annotation (unreviewed entries).

Sub-pathway: menaquinol from 1,4-dihydroxy-2-naphthoate
Step 1 of 2: 1,4-dihydroxy-2-naphthoate polyprenyltransferase (EC 2.5.1.74). Genes: menA (FUA24_10100, A0A5D0I4Q1)
  an all-trans-polyprenyl diphosphate + 1,4-dihydroxy-2-naphthoate + H(+) = a 2-demethylmenaquinol + CO2 + diphosphate [RHEA:26478]
Step 2 of 2: demethylmenaquinone methyltransferase (EC 2.1.1.163). Genes: ubiE (FUA24_05740, A0A5D0ILR9)
  a 2-demethylmenaquinol + S-adenosyl-L-methionine = a menaquinol + S-adenosyl-L-homocysteine + H(+) [RHEA:42640]

Not placed at a step:
Member: 2-succinyl-5-enolpyruvyl-6-hydroxy-3-cyclohexene-1-carboxylic-acid synthase (EC 2.2.1.9). Genes: menD (FUA24_10180, A0A5D0I768)
  isochorismate + 2-oxoglutarate + H(+) = 5-enolpyruvoyl-6-hydroxy-2-succinyl-cyclohex-3-ene-1-carboxylate + CO2 [RHEA:25593]
Member: 1,4-dihydroxy-2-naphthoyl-CoA synthase (EC 4.1.3.36). Genes: menB (FUA24_10095, A0A5D0I4U1)
  2-succinylbenzoyl-CoA + H(+) = 1,4-dihydroxy-2-naphthoyl-CoA + H2O [RHEA:26562]
